L-methionine biosynthesis via salvage pathway in Anopheles gambiae

Class: Amino-acid biosynthesis. Proteins placed by automatic annotation (unreviewed entries).

Sub-pathway: L-methionine from S-methyl-5-thio-alpha-D-ribose 1-phosphate
Step 3 of 6: acireductone synthase (EC 3.1.3.77). Genes: 1275006 (A0A1S4GHM8)
  5-methylsulfanyl-2,3-dioxopentyl phosphate + H2O = 1,2-dihydroxy-5-(methylsulfanyl)pent-1-en-3-one + phosphate [RHEA:21700]
Step 5 of 6: acireductone dioxygenase (Fe(2+)-requiring) (EC 1.13.11.54); acireductone dioxygenase (Ni(2+)-requiring) (EC 1.13.11.53). Genes: 1276302 (Q7Q6X6)
  1,2-dihydroxy-5-(methylsulfanyl)pent-1-en-3-one + O2 = 4-methylsulfanyl-2-oxobutanoate + formate + 2 H(+) [RHEA:24504]
  1,2-dihydroxy-5-(methylsulfanyl)pent-1-en-3-one + O2 = 3-(methylsulfanyl)propanoate + CO + formate + 2 H(+) [RHEA:14161]
